Bacterial secretion system - Uncultured Sphingopyxis sp. UC10
KEGG pathway sphu03070
Organism: Uncultured Sphingopyxis sp. UC10 (Prokaryotes > Bacteria > Alphaproteobacteria > Sphingopyxis)
The steps and any description are KEGG's general ones. This genome's genes are matched to them by orthology.
Class: Environmental Information Processing > Membrane transport

Gram-negative bacteria secrete a wide range of proteins whose functions include biogenesis of organelles, such as pilli and flagella, nutrient acquisition, virulence, and efflux of drugs and other toxins. Six distinct secretion systems have been shown to mediate protein export through the inner and outer membranes of Gram-negative bacteria. These pathways are highly conserved throughout the Gram-negative bacterial species. In Gram-positive bacteria, secreted proteins are commonly translocated across the single membrane by the Sec pathway or the two-arginine (Tat) pathway.

Genes:
SPPYR_3700: Type I secretion outer membrane protein, TolC [K12340]
SPPYR_3283: Type I secretion outer membrane protein, TolC [K12340]
SPPYR_2741: Type II and III secretion system protein [K02453]
SPPYR_2742: Type II secretion system protein C [K02452]
outF (SPPYR_2739): Type II secretion system protein F [K02455]
gspG (SPPYR_2738): pseudopilin, cryptic, general secretion pathway [K02456]
SPPYR_2737: General secretion pathway protein H [K02457]
SPPYR_2736: General secretion pathway protein I [K02458]
SPPYR_2735: General secretion pathway protein J [K02459]
SPPYR_2734: General secretion pathway protein K (fragment) [K02460]
SPPYR_2732: General secretion pathway L [K02461]
SPPYR_2731: conserved exported protein of unknown function [K02462]
gspE (SPPYR_2740): general secretory pathway component, cryptic [K02454; EC 7.4.2.8]
secD (SPPYR_1051): Protein translocase subunit SecD [K03072]
secF (SPPYR_1052): Protein translocase subunit SecF [K03074]
SPPYR_2362: Protein translocase subunit secE/sec61 gamma (fragment) [K03073]
SPPYR_1832: Protein translocase subunit secG [K03075]
secY (SPPYR_3683): preprotein translocase membrane subunit [K03076]
yajC (SPPYR_1050): Immunogenic membrane protein YajC [K03210]
yidC (SPPYR_3264): Membrane protein insertase YidC [K03217]
secA (SPPYR_2868): preprotein translocase subunit, ATPase [K03070; EC 7.4.2.8]
ftsY (SPPYR_0128): Signal recognition particle receptor FtsY [K03110]
secB (SPPYR_3356): Protein-export protein SecB [K03071]
ffh (SPPYR_0132): Signal Recognition Particle (SRP) component with 4.5S RNA (ffs) [K03106; EC 3.6.5.4]
tatA (SPPYR_1803): Sec-independent protein translocase protein TatA [K03116]
tatB (SPPYR_1804): Sec-independent protein translocase protein TatB [K03117]
tatC (SPPYR_1805): Sec-independent protein translocase protein TatC [K03118]
SPPYR_0753: Conjugal transfer protein TraG (fragment) [K03205; EC 7.4.2.8]
traG (SPPYR_1525): Conjugal transfer protein [K03205; EC 7.4.2.8]
